7,8-dihydroneopterin triphosphate biosynthesis in Nonlabens tegetincola

Class: Cofactor biosynthesis. Proteins placed by automatic annotation (unreviewed entries).

Sub-pathway: 7,8-dihydroneopterin triphosphate from GTP
Step 1 of 1: GTP cyclohydrolase I (EC 3.5.4.16). Genes: folE (JCM19294_1723, A0A090PZK8), folE (JCM19294_2250, A0A090Q197)
  GTP + H2O = 7,8-dihydroneopterin 3'-triphosphate + formate + H(+) [RHEA:17473]
